Organism: Mucilaginibacter oryzae. Proteins placed by automatic annotation (unreviewed entries).

Member: aldose 1-epimerase (EC 5.1.3.3). Genes: LX99_02014 (A0A316HAN1), LX99_00945 (A0A316HJL2), LX99_01021 (A0A316HZQ2)
  alpha-D-glucose = beta-D-glucose [RHEA:10264]

Pathway: hexose metabolism (carbohydrate metabolism) in Mucilaginibacter oryzae.
